Serine biosynthesis in Malaciobacter mytili LMG 24559

Genome GCF_003346775.1 (Campylobacterota); 3 of 4 orthologous groups present.

- SerA, Phosphoglycerate dehydrogenase (COG0111; EC 1.1.1.95): AMYT_RS01765 (WP_114840850.1, 527 aa), AMYT_RS09180 (WP_114843179.1, 312 aa), AMYT_RS11340 (WP_114842642.1, 309 aa)
- SerB, Phosphoserine phosphatase (COG0560; EC 3.1.3.3): AMYT_RS04365 (WP_114841338.1, 198 aa), AMYT_RS12325 (WP_114842823.1, 206 aa)
- GlyA, Glycine/serine hydroxymethyltransferase (COG0112; EC 2.1.2.1): AMYT_RS00205 (WP_114840567.1, 420 aa), AMYT_RS04270 (WP_114841320.1, 420 aa)
Not found in this genome: SerC (COG1932)
